Pathway: Protein processing in endoplasmic reticulum - Sphaerochaeta pleomorpha
KEGG pathway sgp04141
Organism: Sphaerochaeta pleomorpha (Prokaryotes > Bacteria > Spirochaetota > Sphaerochaeta)
Genes are placed on KEGG's reference pathway by orthology. The organism may not use every step.
Class: Genetic Information Processing > Folding, sorting and degradation

The endoplasmic reticulum (ER) is a subcellular organelle where proteins are folded with the help of lumenal chaperones. Newly synthesized peptides enter the ER via the sec61 pore and are glycosylated. Correctly folded proteins are packaged into transport vesicles that shuttle them to the Golgi complex. Misfolded proteins are retained within the ER lumen in complex with molecular chaperones. Proteins that are terminally misfolded bind to BiP and are directed toward degradation through the proteasome in a process called ER-associated degradation (ERAD). Accumulation of misfolded proteins in the ER causes ER stress and activates a signaling pathway called the unfolded protein response (UPR). In certain severe situations, however, the protective mechanisms activated by the UPR are not sufficient to restore normal ER function and cells die by apoptosis.

Genes:
  SpiGrapes_2003: molecular chaperone of HSP90 family [K04079]
  SpiGrapes_2111: molecular chaperone (small heat shock protein) [K13993]
  SpiGrapes_2665: molecular chaperone (small heat shock protein) [K13993]
